sulfoquinovosyl diacylglycerol biosynthesis

Organism: Chromochloris zofingiensis
Source: CzofingiensisCyc enzyme list, placed on PMN pathways by enzyme name (computationally predicted pathway/genome database)

Identifier: PWYQT-4427
Synonyms: SQDG biosynthesis
Pathway class: Fatty Acid and Lipid Biosynthesis
Evidence in the reference record: computational

Summary (from the reference record of this pathway):
Photosynthetic membranes, such as plant chloroplast membranes, need a certain amount of anionic lipids for their proper function. These anionic lipids can be either provided as phospholipids (i.e. phosphatidylglycerol) or sulfolipids (i.e. sulfoquinovosyldiacylglycerol or SQDG). SQDG is also classified as a glycolipid. However the characteristic structure of SQDG is the unique head group constituent sulfoquinovose, which is a derivative of glucose where 6-hydroxy is replaced by sulfonate. The synthesis of SQDG is not crucial under normal growth condition. It only becomes important when phosphate is limited[PMID 9465123]. Under such conditions, the increase of SQDG levels compensates the decrease of phospholipids and ensures a constant proportion of anionic lipids in chloroplast membranes [PMID 14675442].

Steps:
1. UDP-α-D-glucose + sulfite + H+ => UDP-α-D-sulfoquinovopyranose + H2O (EC 3.13.1.1; RXN-1223)
   enzyme: UDP-sulfoquinovose synthase, encoded by Cz03g31030
2. UDP-α-D-sulfoquinovopyranose + a 1,2-diacyl-sn-glycerol => a 1,2-diacyl-3-(6-sulfo-α-D-quinovosyl)-sn-glycerol + UDP + H+ (EC 2.4.1; RXN-1224)
   enzyme: sulfoquinovosyldiacylglycerol synthase, encoded by Cz07g23140

Genes (2): Cz03g31030, Cz07g23140
